N(7)-methylguanine-tRNA biosynthesis in Paenibacillus taihuensis

Class: tRNA modification. Proteins placed by automatic annotation (unreviewed entries).

Member: tRNA (guanine(46)-N(7))-methyltransferase (EC 2.1.1.33). Genes: trmB (A8990_113120, A0A3D9RYX2)
  guanosine(46) in tRNA + S-adenosyl-L-methionine = N(7)-methylguanosine(46) in tRNA + S-adenosyl-L-homocysteine [RHEA:42708]
